A KEGG organism pathway
Organism: Pyrgilauda ruficollis (rufous-necked snowfinch) (Eukaryotes > Animals > Birds > Passeriformes)
The steps and any description are KEGG's general ones. This genome's genes are matched to them by orthology.

Interactions and regulation (reference wiring, genes placed by orthology)
  RPTOR binds MTOR.
  MTOR binds MLST8.
  The complex of RPTOR + MTOR + MLST8 inhibits the complex of ULK2 + ATG13 + ATG101 by phosphorylation.
  The complex of RPTOR + MTOR + MLST8 activates IGBP1.
  IGBP1 activates PPP2CB/PPP2CA.
  PPP2CB/PPP2CA inhibits the complex of ULK2 + ATG13 + ATG101 by dephosphorylation.
  ULK2 activates ATG13.
  ATG13 binds ATG101.
  PIK3C3 activates 1-Phosphatidyl-D-myo-inositol by phosphorylation.
  ATG10 activates ATG12.
  ATG5 binds ATG12.
  ATG16L1 binds the complex of ATG12 + ATG5.
  The complex of ATG16L1 + ATG12 + ATG5 indirectly activates GABARAPL1/GABARAP/GABARAPL2.
  The complex of ATG16L1 + ATG12 + ATG5 activates ATG3.
  ATG3 activates GABARAPL1/GABARAP/GABARAPL2.
  ATG4C group (ATG4C, ATG4A, ATG4B, 121352846 [ATG4]) activates GABARAPL1/GABARAP/GABARAPL2.
  ATG4C group inhibits the complex of GABARAPL1/GABARAP/GABARAPL2 + Phosphatidylethanolamine.
  ATG7 activates ATG12 and GABARAPL1/GABARAP/GABARAPL2.

Genes
  PIK3C3 (121365797): phosphatidylinositol 3-kinase catalytic subunit type 3 isoform X1 [K00914; EC 2.7.1.137]
  PPP2CB (121349153): serine/threonine-protein phosphatase 2A catalytic subunit beta isoform [K04382; EC 3.1.3.16]
  PPP2CA (121361303): serine/threonine-protein phosphatase 2A catalytic subunit alpha isoform [K04382; EC 3.1.3.16]
  MTOR (121351320): serine/threonine-protein kinase mTOR isoform X1 [K07203; EC 2.7.11.1]
  RPTOR (121363383): regulatory associated protein of mTOR [K07204]
  MLST8 (121365820): target of rapamycin complex subunit LST8 [K08266]
  ULK2 (121361559): serine/threonine-protein kinase ULK2 [K08269; EC 2.7.11.1]
  ATG13 (121349442): autophagy-related protein 13 [K08331]
  PIK3R4 (121352907): phosphoinositide 3-kinase regulatory subunit 4 [K08333; EC 2.7.11.1]
  BECN1 (121351152): beclin [K08334]
  ATG12 (121349037): ubiquitin-like protein ATG12 [K08336]
  ATG7 (121365629): ubiquitin-like modifier-activating enzyme ATG7 [K08337]
  ATG5 (121359256): autophagy-related protein 5 [K08339]
  GABARAPL1 (121352101): GABA(A) receptor-associated protein [K08341]
  GABARAP (121360512): GABA(A) receptor-associated protein [K08341]
  GABARAPL2 (121362637): GABA(A) receptor-associated protein [K08341]
  121352846: cysteine protease ATG4 [K08342; EC 3.4.22.-]
  ATG4C (121362084): cysteine protease ATG4 [K08342; EC 3.4.22.-]
  ATG4A (121363156): cysteine protease ATG4 [K08342; EC 3.4.22.-]
  ATG4B (121364049): cysteine protease ATG4 [K08342; EC 3.4.22.-]
  ATG3 (121351669): ubiquitin-like-conjugating enzyme ATG3 [K08343]
  IGBP1 (121363188): immunoglobulin-binding protein 1 [K17606]
  ATG10 (121351312): ubiquitin-like-conjugating enzyme ATG10 [K17888]
  ATG16L1 (121353591): autophagy-related protein 16-1 [K17890]
  ATG2B (121358298): autophagy-related protein 2 [K17906]
  ATG9A (121356781): autophagy-related protein 9 [K17907]
  121356978: autophagy-related protein 9 [K17907]
  WIPI2 (121350702): autophagy-related protein 18 [K17908]
  WIPI1 (121363469): autophagy-related protein 18 [K17908]
  ATG101 (121356348): autophagy-related protein 101 [K19730]

This pathway is Autophagy - other - Pyrgilauda ruficollis (rufous-necked snowfinch).
KEGG pathway pruf04136
Class: Cellular Processes > Transport and catabolism
